Pathway: Butanoate metabolism - Rhodoferax lithotrophicus
KEGG pathway rlh00650
Organism: Rhodoferax lithotrophicus (Prokaryotes > Bacteria > Betaproteobacteria > Rhodoferax)
Derived from the reference map by orthology, which does not show that the pathway is active here.
Only part of this genome's gene assignments is listed here.
Class: Metabolism > Carbohydrate metabolism

## Reactions
Acetyl-CoA <=> Acetoacetyl-CoA. 2 Acetyl-CoA <=> CoA + Acetoacetyl-CoA (R00238, EC 2.3.1.9). Catalysed by acetyl-CoA C-acetyltransferase: MIZ03_0255, MIZ03_0615, MIZ03_1096, MIZ03_2148, MIZ03_2357.
(S)-3-Hydroxy-3-methylglutaryl-CoA => Acetoacetate + Acetyl-CoA. (S)-3-Hydroxy-3-methylglutaryl-CoA <=> Acetyl-CoA + Acetoacetate (R01360, EC 4.1.3.4). Catalysed by hydroxymethylglutaryl-CoA lyase: MIZ03_0189.
Pyruvate => Acetyl-CoA. 2 Reduced ferredoxin + Acetyl-CoA + CO2 + 2 H+ <=> 2 Oxidized ferredoxin + Pyruvate + CoA (R01196, EC 1.2.7.1). Catalysed by pyruvate ferredoxin oxidoreductase alpha subunit: MIZ03_1997.
Butanal => Butanoyl-CoA. Butanal + CoA + NAD+ <=> Butanoyl-CoA + NADH + H+ (R01172, EC 1.2.1.10, 1.2.1.87). Catalysed by acetaldehyde/propanal dehydrogenase: MIZ03_0649, MIZ03_1025.
Butanoyl-CoA => Crotonoyl-CoA. Butanoyl-CoA + FAD <=> FADH2 + Crotonoyl-CoA (R01175, EC 1.3.8.1). Catalysed by butyryl-CoA dehydrogenase: MIZ03_4304.
